Pathway: Pyruvate metabolism - Marasmius oreades (fairy-ring mushroom)
KEGG pathway more00620
Organism: Marasmius oreades (fairy-ring mushroom) (Eukaryotes > Fungi > Basidiomycetes > Agaricomycetes)
Genes are placed on KEGG's reference pathway by orthology. The organism may not use every step.
Class: Metabolism > Carbohydrate metabolism

[Pyruvate oxidation, pyruvate => acetyl-CoA (module M00307, complete in this genome)]
(1) Pyruvate + Thiamin diphosphate => 2-(alpha-Hydroxyethyl)thiamine diphosphate. Pyruvate + Thiamin diphosphate <=> 2-(alpha-Hydroxyethyl)thiamine diphosphate + CO2 (R00014, EC 1.2.4.1). Catalysed by pyruvate dehydrogenase E1 component subunit alpha: E1B28_003261 (66072337); pyruvate dehydrogenase E1 component subunit beta: E1B28_004283 (66073359).
(2) 2-(alpha-Hydroxyethyl)thiamine diphosphate + Enzyme N6-(lipoyl)lysine <=> [Dihydrolipoyllysine-residue acetyltransferase] S-acetyldihydrolipoyllysine + Thiamin diphosphate (R03270, EC 1.2.4.1). Catalysed by pyruvate dehydrogenase E1 component subunit alpha: E1B28_003261; pyruvate dehydrogenase E1 component subunit beta: E1B28_004283.
(3) [Dihydrolipoyllysine-residue acetyltransferase] S-acetyldihydrolipoyllysine <=> Acetyl-CoA + Enzyme N6-(dihydrolipoyl)lysine. Acetyl-CoA + Enzyme N6-(dihydrolipoyl)lysine <=> CoA + [Dihydrolipoyllysine-residue acetyltransferase] S-acetyldihydrolipoyllysine (R02569, EC 2.3.1.12). Catalysed by pyruvate dehydrogenase E2 component (dihydrolipoyllysine-residue acetyltransferase): E1B28_001185 (66070261).
  Alternative to steps 1-3: Pyruvate => Acetyl-CoA. Pyruvate + CoA + NAD+ <=> Acetyl-CoA + CO2 + NADH + H+ (R00209, EC 1.2.1.104). Catalysed by pyruvate dehydrogenase E1 component subunit alpha: E1B28_003261; pyruvate dehydrogenase E1 component subunit beta: E1B28_004283; dihydrolipoyl dehydrogenase: LPD1 (66075104); pyruvate dehydrogenase E2 component (dihydrolipoyllysine-residue acetyltransferase): E1B28_001185.
(4) Enzyme N6-(dihydrolipoyl)lysine <=> Enzyme N6-(lipoyl)lysine. Enzyme N6-(dihydrolipoyl)lysine + NAD+ <=> Enzyme N6-(lipoyl)lysine + NADH + H+ (R07618, EC 1.8.1.4). Catalysed by dihydrolipoyl dehydrogenase: LPD1.

[Further reactions]
  (S)-Malate <=> Pyruvate + CO2. (S)-Malate + NADP+ <=> Pyruvate + CO2 + NADPH + H+ (R00216, EC 1.1.1.40). Catalysed by malate dehydrogenase (oxaloacetate-decarboxylating)(NADP+): E1B28_006145 (66075221), E1B28_012534 (66081609).
  Acetyl phosphate <=> Acetate. ATP + Acetate <=> ADP + Acetyl phosphate (R00315, EC 2.7.2.1). Catalysed by acetate kinase: E1B28_004697 (66073773).
  Oxaloacetate <=> (S)-Malate. (S)-Malate + NAD+ <=> Oxaloacetate + NADH + H+ (R00342, EC 1.1.1.37). Catalysed by malate dehydrogenase: MDH1 (66072396), E1B28_013400 (66082475).
  Phosphoenolpyruvate => Pyruvate. ATP + Pyruvate <=> ADP + Phosphoenolpyruvate (R00200, EC 2.7.1.40). Catalysed by pyruvate kinase: E1B28_001043 (66070119).
  Acetyl-CoA => Acetate. Acetyl-CoA + H2O <=> CoA + Acetate (R00227, EC 3.1.2.1). Catalysed by acetyl-CoA hydrolase: ACU8 (66080546).
  Acetate <=> Acetyl adenylate. ATP + Acetate <=> Diphosphate + Acetyl adenylate (R00316, EC 6.2.1.1). Catalysed by acetyl-CoA synthetase: ACS1 (66075865).
  Acetyl adenylate <=> Acetyl-CoA. Acetyl adenylate + CoA <=> AMP + Acetyl-CoA (R00236, EC 6.2.1.1). Catalysed by acetyl-CoA synthetase: ACS1.
  Acetyl-CoA => Acetoacetyl-CoA. 2 Acetyl-CoA <=> CoA + Acetoacetyl-CoA (R00238, EC 2.3.1.9). Catalysed by acetyl-CoA C-acetyltransferase: E1B28_004437 (66073513).
  Acetyl-CoA => (R)-2-Hydroxybutane-1,2,4-tricarboxylate. Acetyl-CoA + H2O + 2-Oxoglutarate <=> (R)-2-Hydroxybutane-1,2,4-tricarboxylate + CoA (R00271, EC 2.3.3.14). Catalysed by homocitrate synthase: LYS4_1 (66080559).
  Acetyl-CoA => (S)-Malate. (S)-Malate + CoA <=> Acetyl-CoA + H2O + Glyoxylate (R00472, EC 2.3.3.9). Catalysed by malate synthase: E1B28_000355 (66069431).
  (S)-Malate <=> Pyruvate. (S)-Malate + NAD+ <=> Pyruvate + CO2 + NADH + H+ (R00214, EC 1.1.1.38). Catalysed by malate dehydrogenase (oxaloacetate-decarboxylating): E1B28_001895 (66070971).
  Pyruvate => Oxaloacetate. ATP + Pyruvate + HCO3- <=> ADP + Orthophosphate + Oxaloacetate (R00344, EC 6.4.1.1). Catalysed by pyruvate carboxylase: E1B28_007511 (66076587).
  Acetyl-CoA => Malonyl-CoA. ATP + Acetyl-CoA + HCO3- <=> ADP + Orthophosphate + Malonyl-CoA (R00742, EC 6.4.1.2). Catalysed by acetyl-CoA carboxylase / biotin carboxylase 1: E1B28_007224 (66076300).
  Acetyl-CoA => alpha-Isopropylmalate. alpha-Isopropylmalate + CoA <=> Acetyl-CoA + 3-Methyl-2-oxobutanoic acid + H2O (R01213, EC 2.3.3.13). Catalysed by 2-isopropylmalate synthase: E1B28_005877 (66074953), E1B28_009071 (66078147).
  (R)-Lactate => Pyruvate. (R)-Lactate + 2 Ferricytochrome c <=> Pyruvate + 2 Ferrocytochrome c + 2 H+ (R00197, EC 1.1.2.4). Catalysed by D-lactate dehydrogenase (cytochrome): E1B28_002484 (66071560), E1B28_013565 (66082640).
  Pyruvate => (R)-Lactate. Pyruvate + (R)-2-Hydroxyglutarate <=> (R)-Lactate + 2-Oxoglutarate (R11593, EC 1.1.99.40). Catalysed by (R)-2-hydroxyglutarate---pyruvate transhydrogenase: E1B28_001223 (66070299).
  Oxaloacetate <=> Phosphoenolpyruvate. ATP + Oxaloacetate <=> ADP + Phosphoenolpyruvate + CO2 (R00341, EC 4.1.1.49). Catalysed by phosphoenolpyruvate carboxykinase (ATP): PCK1 (66079071).
  Phosphoenolpyruvate => Pyruvate. Nucleoside triphosphate + Pyruvate <=> NDP + Phosphoenolpyruvate (R02320, EC 2.7.1.40). Catalysed by pyruvate kinase: E1B28_001043.
  (S)-Malate <=> Fumarate. (S)-Malate <=> Fumarate + H2O (R01082, EC 4.2.1.2). Catalysed by fumarate hydratase, class II: E1B28_001195 (66070271).
  (S)-Lactate => Pyruvate. (S)-Lactate + 2 Ferricytochrome c <=> Pyruvate + 2 Ferrocytochrome c + 2 H+ (R00196, EC 1.1.2.3). Catalysed by L-lactate dehydrogenase (cytochrome): E1B28_001202 (66070278), E1B28_010198 (66079274), E1B28_010222 (66079298).
  (S)-Lactate => Acetate. (S)-Lactate + Oxygen <=> Acetate + CO2 + H2O (R00319, EC 1.13.12.4). Catalysed by lactate 2-monooxygenase: E1B28_012807 (66081882).
  Acetaldehyde <=> Acetate. Acetaldehyde + NAD+ + H2O <=> Acetate + NADH + H+ (R00710, EC 1.2.1.3). Catalysed by aldehyde dehydrogenase (NAD+): E1B28_001181 (66070257), E1B28_002155 (66071231), E1B28_004448 (66073524), E1B28_005261 (66074337), E1B28_005280 (66074356), E1B28_005282 (66074358), E1B28_005629 (66074705), E1B28_006037 (66075113), E1B28_009454 (66078530), E1B28_010616 (66079692), E1B28_010618 (66079694), E1B28_013156 (66082231); aldehyde dehydrogenase family 7 member A1: E1B28_006610 (66075686).
  Ethanol <=> Acetaldehyde. Ethanol + NAD+ <=> Acetaldehyde + NADH + H+ (R00754, EC 1.1.1.1). Catalysed by S-(hydroxymethyl)glutathione dehydrogenase / alcohol dehydrogenase: FDH1 (66073667); alcohol dehydrogenase, propanol-preferring: E1B28_002234 (66071310), E1B28_002235 (66071311), E1B28_007911 (66076987), E1B28_011748 (66080823).
  (R)-S-Lactoylglutathione => (R)-Lactate. (R)-S-Lactoylglutathione + H2O <=> Glutathione + (R)-Lactate (R01736, EC 3.1.2.6). Catalysed by hydroxyacylglutathione hydrolase: E1B28_002533 (66071609).
  (R)-Lactaldehyde <=> Methylglyoxal. (R)-Lactaldehyde + NAD+ <=> Methylglyoxal + NADH + H+ (R02527, EC 1.1.1.79). Catalysed by glyoxylate/hydroxypyruvate reductase: E1B28_004973 (66074049), E1B28_004988 (66074064).
  (R)-S-Lactoylglutathione <=> Methylglyoxal. (R)-S-Lactoylglutathione <=> Glutathione + Methylglyoxal (R02530, EC 4.4.1.5). Catalysed by lactoylglutathione lyase: E1B28_000142 (66069218).

[Modules complete in this genome]
  Pyruvate oxidation, pyruvate => acetyl-CoA (M00307)
